MapMan bin: Cytoskeleton organisation > microfilament network > actin polymerisation > actin-depolymerizing factor (ADF)
Species: Aegilops tauschii
Database: MapMan bin assignment (PLAZA 5.0)
Identifier: 20.2.2.8
Parent bin: Cytoskeleton organisation > microfilament network > actin polymerisation

Genes assigned to this bin (9):
- AET5Gv21108200
- AET2Gv20525500
- AET2Gv20910900
- AET5Gv21107600
- AET5Gv20962200
- AET1Gv20476700
- AET5Gv21108300
- AET1Gv20083800
- AET4Gv20574800
